Organism: Cristinia sonorae. Proteins placed by automatic annotation (unreviewed entries).

Sub-pathway: 5-amino-1-(5-phospho-D-ribosyl)imidazole from N(2)-formyl-N(1)-(5-phospho-D-ribosyl)glycinamide
Step 1 of 2: phosphoribosylformylglycinamidine synthase (EC 6.3.5.3). Genes: BXZ70DRAFT_3154 (A0A8K0UXU2)
  N(2)-formyl-N(1)-(5-phospho-beta-D-ribosyl)glycinamide + L-glutamine + ATP + H2O = 2-formamido-N(1)-(5-O-phospho-beta-D-ribosyl)acetamidine + L-glutamate + ADP + phosphate + H(+) [RHEA:17129]
Step 2 of 2: phosphoribosylformylglycinamidine cyclo-ligase (EC 6.3.3.1); phosphoribosylamine--glycine ligase (EC 6.3.4.13). Genes: BXZ70DRAFT_1006484 (A0A8K0XRL9)
  2-formamido-N(1)-(5-O-phospho-beta-D-ribosyl)acetamidine + ATP = 5-amino-1-(5-phospho-beta-D-ribosyl)imidazole + ADP + phosphate + H(+) [RHEA:23032]
  5-phospho-beta-D-ribosylamine + glycine + ATP = N(1)-(5-phospho-beta-D-ribosyl)glycinamide + ADP + phosphate + H(+) [RHEA:17453]

Sub-pathway: 5-amino-1-(5-phospho-D-ribosyl)imidazole-4-carboxylate from 5-amino-1-(5-phospho-D-ribosyl)imidazole (carboxylase route)
Step 1 of 1: phosphoribosylaminoimidazole carboxylase (EC 4.1.1.21). Genes: BXZ70DRAFT_17306 (A0A8K0UY83)
  5-amino-1-(5-phospho-D-ribosyl)imidazole-4-carboxylate + H(+) = 5-amino-1-(5-phospho-beta-D-ribosyl)imidazole + CO2 [RHEA:10792]

Sub-pathway: 5-amino-1-(5-phospho-D-ribosyl)imidazole-4-carboxamide from 5-amino-1-(5-phospho-D-ribosyl)imidazole-4-carboxylate
Step 2 of 2: adenylosuccinate lyase (EC 4.3.2.2). Genes: BXZ70DRAFT_962813 (A0A8K0UEJ3)
  N(6)-(1,2-dicarboxyethyl)-AMP = fumarate + AMP [RHEA:16853]
  (2S)-2-[5-amino-1-(5-phospho-beta-D-ribosyl)imidazole-4-carboxamido]succinate = 5-amino-1-(5-phospho-beta-D-ribosyl)imidazole-4-carboxamide + fumarate [RHEA:23920]

Sub-pathway: IMP from 5-formamido-1-(5-phospho-D-ribosyl)imidazole-4-carboxamide
Step 1 of 1: IMP cyclohydrolase (EC 3.5.4.10); phosphoribosylaminoimidazolecarboxamide formyltransferase (EC 2.1.2.3). Genes: BXZ70DRAFT_924103 (A0A8K0UU33)
  IMP + H2O = 5-formamido-1-(5-phospho-D-ribosyl)imidazole-4-carboxamide [RHEA:18445]
  (6R)-10-formyltetrahydrofolate + 5-amino-1-(5-phospho-beta-D-ribosyl)imidazole-4-carboxamide = 5-formamido-1-(5-phospho-D-ribosyl)imidazole-4-carboxamide + (6S)-5,6,7,8-tetrahydrofolate [RHEA:22192]

Sub-pathway: N(1)-(5-phospho-D-ribosyl)glycinamide from 5-phospho-alpha-D-ribose 1-diphosphate
Step 1 of 2: amidophosphoribosyltransferase (EC 2.4.2.14). Genes: BXZ70DRAFT_915359 (A0A8K0UY41)
  5-phospho-beta-D-ribosylamine + L-glutamate + diphosphate = 5-phospho-alpha-D-ribose 1-diphosphate + L-glutamine + H2O [RHEA:14905]

Not placed at a step:
Other members. Genes: BXZ70DRAFT_924017 (A0A8K0UTU5)

Pathway: IMP biosynthesis via de novo pathway (purine metabolism) in Cristinia sonorae.
